A KEGG organism pathway
Organism: Melittangium boletus (Prokaryotes > Bacteria > Myxococcota > Melittangium)
Genes are placed on KEGG's reference pathway by orthology. The organism may not use every step.
Only part of this genome's gene assignments is listed here.

Genes:
* MEBOL_000934: serine acetyltransferase [K00640; EC 2.3.1.30]
* MEBOL_007763: serine acetyltransferase [K00640; EC 2.3.1.30]
* MEBOL_002239: poly(beta-D-mannuronate) O-acetylase [K19294]

The pathway described above: Exopolysaccharide biosynthesis - Melittangium boletus
KEGG pathway mbd00543
Class: Metabolism > Glycan biosynthesis and metabolism

Extracellular polysaccharides or exopolysaccharides (EPS) are diverse macromolecules synthesized by microorganisms and secreted into the surrounding environment. Major parts of biofilms for bacterial communities are formed by exopolysaccharides, such as colonic acid, alginate, Psl polysaccharide, poly-N-acetyl-glucosamine and vibrio polysaccharide. Other examples of EPSs include amylovoran and stewartan in plant-pathogenic bacteria, as well as industrially used xanthan.
